Glycolysis / Gluconeogenesis - Clostridium innocuum
KEGG pathway ciu00010
Organism: Clostridium innocuum (Prokaryotes > Bacteria > Clostridia > Clostridium)
The steps and any description are KEGG's general ones. This genome's genes are matched to them by orthology.
Class: Metabolism > Carbohydrate metabolism

Glycolysis is the process of converting glucose into pyruvate and generating small amounts of ATP (energy) and NADH (reducing power). It is a central pathway that produces important precursor metabolites: six-carbon compounds of glucose-6P and fructose-6P and three-carbon compounds of glycerone-P, glyceraldehyde-3P, glycerate-3P, phosphoenolpyruvate, and pyruvate. Acetyl-CoA, another important precursor metabolite, is produced by oxidative decarboxylation of pyruvate. When the enzyme genes of this pathway are examined in completely sequenced genomes, the reaction steps of three-carbon compounds from glycerone-P to pyruvate form a conserved core module, which is found in almost all organisms and which sometimes contains operon structures in bacterial genomes. Gluconeogenesis is a synthesis pathway of glucose from noncarbohydrate precursors. It is essentially a reversal of glycolysis with minor variations of alternative paths.

## Glycolysis (Embden-Meyerhof pathway), glucose => pyruvate (module M00001, complete in this genome)
1. alpha-D-Glucose => alpha-D-Glucose 6-phosphate. ATP + alpha-D-Glucose <=> ADP + alpha-D-Glucose 6-phosphate (R01786, EC 2.7.1.2). Catalysed by glucokinase: G4D55_08815, G4D55_20345.
2. alpha-D-Glucose 6-phosphate <=> D-Fructose 6-phosphate (R13199, EC 5.3.1.9). Catalysed by glucose-6-phosphate isomerase: G4D55_07900; glucose-6-phosphate isomerase, archaeal: G4D55_16660, G4D55_16665, G4D55_19850, G4D55_20100.
3. D-Fructose 6-phosphate => D-Fructose 1,6-bisphosphate. ATP + D-Fructose 6-phosphate <=> ADP + D-Fructose 1,6-bisphosphate (R00756, EC 2.7.1.11). Catalysed by 6-phosphofructokinase 1: pfkA (G4D55_08755); ATP-dependent phosphofructokinase / diphosphate-dependent phosphofructokinase: G4D55_05405.
4. D-Fructose 1,6-bisphosphate <=> Glycerone phosphate + D-Glyceraldehyde 3-phosphate (R01068, EC 4.1.2.13). Catalysed by fructose-bisphosphate aldolase, class I: G4D55_12005; fructose-bisphosphate aldolase, class II: fba (G4D55_01430), G4D55_03110, G4D55_03470, G4D55_03525, G4D55_04135, G4D55_08500, G4D55_14800, G4D55_15930, G4D55_19690, G4D55_20315, G4D55_20320, G4D55_20485, G4D55_20635.
5. Glycerone phosphate <=> D-Glyceraldehyde 3-phosphate. D-Glyceraldehyde 3-phosphate <=> Glycerone phosphate (R01015, EC 5.3.1.1). Catalysed by triosephosphate isomerase (TIM): G4D55_03255.
6. D-Glyceraldehyde 3-phosphate <=> 3-Phospho-D-glyceroyl phosphate. D-Glyceraldehyde 3-phosphate + Orthophosphate + NAD+ <=> 3-Phospho-D-glyceroyl phosphate + NADH + H+ (R01061, EC 1.2.1.12). Catalysed by glyceraldehyde 3-phosphate dehydrogenase (phosphorylating): gap (G4D55_18180).
7. 3-Phospho-D-glyceroyl phosphate <=> 3-Phospho-D-glycerate. ATP + 3-Phospho-D-glycerate <=> ADP + 3-Phospho-D-glyceroyl phosphate (R01512, EC 2.7.2.3). Catalysed by phosphoglycerate kinase: G4D55_03250.
8. 3-Phospho-D-glycerate <=> 2-Phospho-D-glycerate. 2-Phospho-D-glycerate <=> 3-Phospho-D-glycerate (R01518, EC 5.4.2.11, 5.4.2.12). Catalysed by 2,3-bisphosphoglycerate-dependent phosphoglycerate mutase: gpmA (G4D55_08080); 2,3-bisphosphoglycerate-independent phosphoglycerate mutase: G4D55_20365.
9. 2-Phospho-D-glycerate <=> Phosphoenolpyruvate. 2-Phospho-D-glycerate <=> Phosphoenolpyruvate + H2O (R00658, EC 4.2.1.11). Catalysed by enolase 1/2/3: eno (G4D55_18120).
10. Phosphoenolpyruvate => Pyruvate. ATP + Pyruvate <=> ADP + Phosphoenolpyruvate (R00200, EC 2.7.1.40). Catalysed by pyruvate kinase: pyk (G4D55_08760), G4D55_10530.

## Further reactions
  Pyruvate <=> Acetyl-CoA. 2 Reduced ferredoxin + Acetyl-CoA + CO2 + 2 H+ <=> 2 Oxidized ferredoxin + Pyruvate + CoA (R01196, EC 1.2.7.1). Catalysed by pyruvate-ferredoxin/flavodoxin oxidoreductase: nifJ (G4D55_06805).
  alpha-D-Glucose <=> beta-D-Glucose (R01602, EC 5.1.3.3). Catalysed by aldose 1-epimerase: G4D55_16215.
  beta-D-Glucose => beta-D-Glucose 6-phosphate. ATP + beta-D-Glucose <=> ADP + beta-D-Glucose 6-phosphate (R01600, EC 2.7.1.2). Catalysed by glucokinase: G4D55_08815, G4D55_20345.
  alpha-D-Glucose 6-phosphate <=> beta-D-Glucose 6-phosphate (R02739, EC 5.3.1.9). Catalysed by glucose-6-phosphate isomerase: G4D55_07900; glucose-6-phosphate isomerase, archaeal: G4D55_16660, G4D55_16665, G4D55_19850, G4D55_20100.
  alpha-D-Glucose 6-phosphate <=> beta-D-Fructose 6-phosphate (R02740, EC 5.3.1.9). Catalysed by glucose-6-phosphate isomerase: G4D55_07900; glucose-6-phosphate isomerase, archaeal: G4D55_16660, G4D55_16665, G4D55_19850, G4D55_20100.
  D-Fructose 6-phosphate <=> D-Fructose 1,6-bisphosphate. Diphosphate + D-Fructose 6-phosphate <=> Orthophosphate + D-Fructose 1,6-bisphosphate (R00764, EC 2.7.1.90). Catalysed by ATP-dependent phosphofructokinase / diphosphate-dependent phosphofructokinase: G4D55_05405.
  Pyruvate <=> Phosphoenolpyruvate. ATP + Pyruvate + Orthophosphate <=> AMP + Phosphoenolpyruvate + Diphosphate (R00206, EC 2.7.9.1). Catalysed by pyruvate, orthophosphate dikinase: G4D55_07915.
  Acetaldehyde <=> Acetate. Acetaldehyde + NAD+ + H2O <=> Acetate + NADH + H+ (R00710, EC 1.2.1.3). Catalysed by aldehyde dehydrogenase (NAD+): G4D55_07445.
  (S)-Lactate <=> Pyruvate. (S)-Lactate + NAD+ <=> Pyruvate + NADH + H+ (R00703, EC 1.1.1.27). Catalysed by L-lactate dehydrogenase: G4D55_14695, G4D55_14700.
  D-Glucose 1-phosphate <=> alpha-D-Glucose 6-phosphate (R00959, EC 5.4.2.2). Catalysed by phosphoglucomutase: G4D55_18470.
  D-Glucose => alpha-D-Glucose 6-phosphate. Protein N(pi)-phospho-L-histidine + D-Glucose <=> Protein histidine + alpha-D-Glucose 6-phosphate (R02738, EC 2.7.1.199). Catalysed by sugar PTS system EIIA component: G4D55_02100, G4D55_04215, G4D55_15125, G4D55_19140, G4D55_20560; maltose/glucose PTS system EIICB component: G4D55_19125, G4D55_20550; glucose PTS system EIICBA or EIICB component: G4D55_12215, G4D55_20125.
  Salicin => Salicin 6-phosphate. Protein N(pi)-phospho-L-histidine + Salicin <=> Protein histidine + Salicin 6-phosphate (R04394, EC 2.7.1.-). Catalysed by sugar PTS system EIIA component: G4D55_02100, G4D55_04215, G4D55_15125, G4D55_19140, G4D55_20560.
  Salicin 6-phosphate => beta-D-Glucose 6-phosphate. Salicin 6-phosphate + H2O <=> Salicyl alcohol + beta-D-Glucose 6-phosphate (R05134, EC 3.2.1.86). Catalysed by 6-phospho-beta-glucosidase: G4D55_07810; 6-phospho-beta-glucosidase: G4D55_00565, G4D55_00850, G4D55_02005, G4D55_02015, G4D55_03440, G4D55_03955, G4D55_04745, G4D55_04830, ascB (G4D55_09085), G4D55_09455, G4D55_16200, G4D55_16250, G4D55_17530, G4D55_17535, G4D55_19365, G4D55_20355, G4D55_20500.
  Arbutin => Arbutin 6-phosphate. Protein N(pi)-phospho-L-histidine + Arbutin <=> Protein histidine + Arbutin 6-phosphate (R05132, EC 2.7.1.-). Catalysed by sugar PTS system EIIA component: G4D55_02100, G4D55_04215, G4D55_15125, G4D55_19140, G4D55_20560.
  Arbutin 6-phosphate => beta-D-Glucose 6-phosphate. Arbutin 6-phosphate + H2O <=> Hydroquinone + beta-D-Glucose 6-phosphate (R05133, EC 3.2.1.86). Catalysed by 6-phospho-beta-glucosidase: G4D55_07810; 6-phospho-beta-glucosidase: G4D55_00565, G4D55_00850, G4D55_02005, G4D55_02015, G4D55_03440, G4D55_03955, G4D55_04745, G4D55_04830, ascB, G4D55_09455, G4D55_16200, G4D55_16250, G4D55_17530, G4D55_17535, G4D55_19365, G4D55_20355, G4D55_20500.

## Compounds on the reference map, across all species
Pyruvate; Acetyl-CoA; D-Glucose; Acetate; Oxaloacetate; Thiamin diphosphate; Phosphoenolpyruvate; Acetaldehyde; D-Fructose 6-phosphate; D-Glucose 1-phosphate; Glycerone phosphate; D-Glyceraldehyde 3-phosphate; (S)-Lactate; 3-Phospho-D-glycerate; beta-D-Glucose; 3-Phospho-D-glyceroyl phosphate; alpha-D-Glucose; D-Fructose 1,6-bisphosphate; Ethanol; 2-Phospho-D-glycerate; alpha-D-Glucose 6-phosphate; 2,3-Bisphospho-D-glycerate; beta-D-Glucose 6-phosphate; Salicin; 2-(alpha-Hydroxyethyl)thiamine diphosphate; Arbutin; Arbutin 6-phosphate; Salicin 6-phosphate; Enzyme N6-(lipoyl)lysine; Enzyme N6-(dihydrolipoyl)lysine; [Dihydrolipoyllysine-residue acetyltransferase] S-acetyldihydrolipoyllysine

## Modules complete in this genome
  Glycolysis, core module involving three-carbon compounds (M00002)
  Glycolysis (Embden-Meyerhof pathway), glucose => pyruvate (M00001)
  Pyruvate oxidation, pyruvate => acetyl-CoA (M00307)

## Related pathways
  Citrate cycle (TCA cycle); Pentose phosphate pathway; Starch and sucrose metabolism; Pyruvate metabolism; Propanoate metabolism; Carbon fixation by Calvin cycle
